Organism: Solanum lycopersicum
Source: MapMan bin assignment (PLAZA 5.0)

Transcription factor (3):
- GAI (DELLA protein GAI)
- LOC101262579 (DELLA protein GAI-like)
- Solyc10g086380.1

Ubiquitin protein ligase (3):
Solyc05g018760.3, Solyc12g006230.3, Solyc07g045190.3

MapMan bin: External stimuli response > salinity > gibberellin-abscisic acid signalling pathways crosstalk
Identifier: 26.6.2
Parent bin: External stimuli response > salinity
Child terms with annotated genes: External stimuli response > salinity > gibberellin-abscisic acid signalling pathways crosstalk > transcription factor (DELLA) (3); External stimuli response > salinity > gibberellin-abscisic acid signalling pathways crosstalk > ubiquitin protein ligase (XERICO) (3)
